UMP biosynthesis via de novo pathway in Zunongwangia atlantica 22II14-10F7

Class: Pyrimidine metabolism. Proteins placed by automatic annotation (unreviewed entries).

Sub-pathway: (S)-dihydroorotate from bicarbonate
Step 1 of 3: carbamoyl-phosphate synthase (glutamine-hydrolyzing) (EC 6.3.5.5); glutaminase (EC 3.5.1.2). Genes: carA (IIF7_08860, A0A1Y1T3X9)
  hydrogencarbonate + L-glutamine + 2 ATP + H2O = carbamoyl phosphate + L-glutamate + 2 ADP + phosphate + 2 H(+) [RHEA:18633]
  L-glutamine + H2O = L-glutamate + NH4(+) [RHEA:15889]
Step 2 of 3: aspartate carbamoyltransferase (EC 2.1.3.2). Genes: pyrB (IIF7_16417, A0A1Y1SZY1)
  carbamoyl phosphate + L-aspartate = N-carbamoyl-L-aspartate + phosphate + H(+) [RHEA:20013]

Sub-pathway: orotate from (S)-dihydroorotate (quinone route)
Step 1 of 1: dihydroorotate dehydrogenase (quinone) (EC 1.3.5.2). Genes: pyrD (IIF7_06946, A0A1Y1T5G5)
  (S)-dihydroorotate + a quinone = orotate + a quinol [RHEA:30187]

Sub-pathway: UMP from orotate
Step 1 of 2: orotate phosphoribosyltransferase (EC 2.4.2.10). Genes: pyrE (IIF7_09455, A0A1Y1T492)
  orotidine 5'-phosphate + diphosphate = orotate + 5-phospho-alpha-D-ribose 1-diphosphate [RHEA:10380]
Step 2 of 2: orotidine-5'-phosphate decarboxylase (EC 4.1.1.23). Genes: IIF7_15515 (A0A1Y1T1A6)
  orotidine 5'-phosphate + H(+) = UMP + CO2 [RHEA:11596]
